MapMan bin: Protein modification > targeting peptide maturation > mitochondrion > IMP inner mitochondrial membrane signal peptidase heterodimer > component IMP2
Species: Actinidia chinensis
Database: MapMan bin assignment (PLAZA 5.0)
Identifier: 18.11.2.1.2
Parent bin: Protein modification > targeting peptide maturation > mitochondrion > IMP inner mitochondrial membrane signal peptidase heterodimer

Genes assigned to this bin (2):
- Actinidia11597
- Actinidia29108
